Acetoin degradation in Actinokineospora iranica

Class: Ketone degradation. Proteins placed by automatic annotation (unreviewed entries).

Other members. Genes: SAMN05216174_102222 (A0A1G6LSS6)
